External stimuli response > light > UV-A/blue light > phototropin-mediated photoperception > phototropin signalling factor (RPT2)
Aquilegia oxysepala, MapMan bin assignment (PLAZA 5.0)

Identifier: 26.1.2.2.4
Parent bin: External stimuli response > light > UV-A/blue light > phototropin-mediated photoperception

Genes assigned to this bin (1):
- Aqoxy4G03299
